Caffeine metabolism - Diospyros lotus (date-plum)
KEGG pathway dlt00232
Organism: Diospyros lotus (date-plum) (Eukaryotes > Plants > Eudicots > Ebony family)
Projected from a reference pathway through KEGG orthologs, so not all of it need apply to this organism.
Only part of this genome's gene assignments is listed here.
Class: Metabolism > Biosynthesis of other secondary metabolites

Reactions
  1-Methylxanthine => 1-Methyluric acid. 1-Methylxanthine + H2O + Oxygen <=> 1-Methyluric acid + Hydrogen peroxide (R07942, EC 1.17.3.2). Catalysed by xanthine dehydrogenase/oxidase: 127795850.
  1,3,7-Trimethyluric acid => 3,6,8-Trimethylallantoin. 1,3,7-Trimethyluric acid + Oxygen + 2 H2O <=> 3,6,8-Trimethylallantoin + CO2 + Hydrogen peroxide (R07981, EC 1.7.3.3). Catalysed by urate oxidase: 127797085.
  1,7-Dimethylxanthine => 1,7-Dimethyluric acid. 1,7-Dimethylxanthine + Oxygen + H2O <=> 1,7-Dimethyluric acid + Hydrogen peroxide (R07977, EC 1.17.3.2). Catalysed by xanthine dehydrogenase/oxidase: 127795850.
  Theobromine => 3,7-Dimethyluric acid. Theobromine + H2O + Oxygen <=> 3,7-Dimethyluric acid + Hydrogen peroxide (R07978, EC 1.17.3.2). Catalysed by xanthine dehydrogenase/oxidase: 127795850.
  7-Methylxanthine => 7-Methyluric acid. 7-Methylxanthine + Oxygen + H2O <=> 7-Methyluric acid + Hydrogen peroxide (R07979, EC 1.17.3.2). Catalysed by xanthine dehydrogenase/oxidase: 127795850.
